Fatty acid beta-oxidation in Sphingomonas populi

Class: Lipid metabolism. Proteins placed by automatic annotation (unreviewed entries).

Member: 3-hydroxyacyl-CoA dehydrogenase (EC 1.1.1.35). Genes: EWE75_22335 (A0A4Q6XKZ4), EWE75_02480 (A0A4Q6Y0Y7), EWE75_15130 (A0A4Q6Y2U0), EWE75_09110 (A0A4Q6Y5R0), EWE75_09800 (A0A4V2DDE2)
  a (3S)-3-hydroxyacyl-CoA + NAD(+) = a 3-oxoacyl-CoA + NADH + H(+) [RHEA:22432]
Other members. Genes: EWE75_02350 (A0A4Q6Y843)
